UDP-N-acetyl-alpha-D-glucosamine biosynthesis in Macrostomum lignano

Class: Nucleotide-sugar biosynthesis. Proteins placed by automatic annotation (unreviewed entries).

Sub-pathway: N-acetyl-alpha-D-glucosamine 1-phosphate from alpha-D-glucosamine 6-phosphate (route I)
Step 1 of 2: glucosamine-phosphate N-acetyltransferase (EC 2.3.1.4). Genes: A0A1I8F181, A0A1I8F9D2, A0A1I8FD51, A0A1I8FIL9, A0A1I8I8V0, BOX15_Mlig009203g33 (A0A267F9M8), BOX15_Mlig020065g1 (A0A267GWY0)
  D-glucosamine 6-phosphate + acetyl-CoA = N-acetyl-D-glucosamine 6-phosphate + CoA + H(+) [RHEA:10292]
Step 2 of 2: phosphoacetylglucosamine mutase (EC 5.4.2.3). Genes: A0A1I8I4V1, A0A1I8ISB9, BOX15_Mlig033967g1 (A0A267DW97), BOX15_Mlig008588g1 (A0A267EJA5)
  N-acetyl-alpha-D-glucosamine 1-phosphate = N-acetyl-D-glucosamine 6-phosphate [RHEA:23804]

Sub-pathway: alpha-D-glucosamine 6-phosphate from D-fructose 6-phosphate
Step 1 of 1: glutamine--fructose-6-phosphate transaminase (isomerizing) (EC 2.6.1.16). Genes: BOX15_Mlig000307g1 (A0A267FTH0)
  D-fructose 6-phosphate + L-glutamine = D-glucosamine 6-phosphate + L-glutamate [RHEA:13237]
